Pathway: Bacterial secretion system - Mycolicibacter virginiensis
KEGG pathway mvm03070
Organism: Mycolicibacter virginiensis (Prokaryotes > Bacteria > Actinomycetota > Mycolicibacter)
Projected from a reference pathway through KEGG orthologs, so not all of it need apply to this organism.
Class: Environmental Information Processing > Membrane transport

Gram-negative bacteria secrete a wide range of proteins whose functions include biogenesis of organelles, such as pilli and flagella, nutrient acquisition, virulence, and efflux of drugs and other toxins. Six distinct secretion systems have been shown to mediate protein export through the inner and outer membranes of Gram-negative bacteria. These pathways are highly conserved throughout the Gram-negative bacterial species. In Gram-positive bacteria, secreted proteins are commonly translocated across the single membrane by the Sec pathway or the two-arginine (Tat) pathway.

Genes:
* secD (MJO54_13185): protein translocase subunit SecD [K03072]
* secF (MJO54_13180): protein translocase subunit SecF [K03074]
* secE (MJO54_03700): preprotein translocase subunit SecE [K03073]
* secG (MJO54_12700): preprotein translocase subunit SecG [K03075]
* secY (MJO54_18835): preprotein translocase subunit SecY [K03076]
* yajC (MJO54_13190): preprotein translocase subunit YajC [K03210]
* yidC (MJO54_23550): membrane protein insertase YidC [K03217]
* secA (MJO54_16890): preprotein translocase subunit SecA [K03070; EC 7.4.2.8]
* secA2 (MJO54_11015): accessory Sec system translocase SecA2 [K03070; EC 7.4.2.8]
* ftsY (MJO54_15125): signal recognition particle-docking protein FtsY [K03110]
* ffh (MJO54_15045): signal recognition particle protein [K03106; EC 3.6.5.4]
* tatA (MJO54_11900): Sec-independent protein translocase subunit TatA [K03116]
* tatB (MJO54_06780): Sec-independent protein translocase protein TatB [K03117]
* tatC (MJO54_11895): twin-arginine translocase subunit TatC [K03118]
